Pathway: Ras signaling pathway - Muntiacus reevesi (Reeves' muntjac)
KEGG pathway mree04014
Organism: Muntiacus reevesi (Reeves' muntjac) (Eukaryotes > Animals > Mammals > Artiodactyla)
Projected from a reference pathway through KEGG orthologs, so not all of it need apply to this organism.
Class: Environmental Information Processing > Signal transduction

The Ras proteins are GTPases that function as molecular switches for signaling pathways regulating cell proliferation, survival, growth, migration, differentiation or cytoskeletal dynamism. Ras proteins transduce signals from extracellular growth factors by cycling between inactive GDP-bound and active GTP-bound states. The exchange of GTP for GDP on RAS is regulated by guanine nucleotide exchange factors (GEFs) and GTPase-activating proteins (GAPs). Activated RAS (RAS-GTP) regulates multiple cellular functions through effectors including Raf, phosphatidylinositol 3-kinase (PI3K) and Ral guanine nucleotide-dissociation stimulator (RALGDS).

Interactions and regulation (reference wiring, genes placed by orthology):
GDP binds HRAS group (HRAS, KRAS, NRAS, MRAS, RRAS, RRAS2).
NF1 activates HRAS group.
HRAS group activates RASSF1, RASSF5, TIAM1, PIK3CD group (PIK3CD, PIK3CB, PIK3CA, PIK3R1, PIK3R3, PIK3R2), AFDN, RAF1, RALGDS, RGL1, RGL2, PLCE1, RIN1 and RALBP1.
HRAS group inhibits BRAP and RAPGEF5.
RASSF5 activates STK4.
RASSF1 activates STK4 and TIAM1.
RASSF1 binds RASSF5.
STK4 binds STK4.
TIAM1 activates RAC1/RAC2/RAC3.
RAC1/RAC2/RAC3 activates PAK1 group (PAK1, PAK2, PAK3, PAK5, PAK6) and RHOA.
PIK3CD group activates RAC1/RAC2/RAC3.
PIK3CD group activates Phosphatidylinositol-3,4,5-trisphosphate.
Phosphatidylinositol-3,4,5-trisphosphate activates TIAM1 and AKT1/AKT2/AKT3.
AKT1/AKT2/AKT3 activates IKBKG/CHUK/IKBKB.
AKT1/AKT2/AKT3 inhibits BAD and RALGAPA1/RALGAPA2/RALGAPB by phosphorylation.
AKT1/AKT2/AKT3 inhibits FOXO4.
BAD inhibits 136157257 [BCL2L1]/136164036 [BCL2L1].
IKBKG/CHUK/IKBKB activates NFKB1/RELA.
RALGAPA1/RALGAPA2/RALGAPB inhibits RALA/RALB.
RALA/RALB activates MAPK10/MAPK9/MAPK8, EXOC2, PLD2/PLD1 and RALBP1.
EXOC2 activates TBK1.
TBK1 activates REL.
RALBP1 activates CDC42 and RAC1/RAC2/RAC3.
CDC42 activates MAPK10/MAPK9/MAPK8.
FOXO4 activates FASLG.
RGL2 activates RALA/RALB.
RGL1 activates RALA/RALB.
RALGDS activates RALA/RALB.
RAF1 activates MAP2K1/MAP2K2 by phosphorylation.
MAP2K1/MAP2K2 activates MAPK1/MAPK3 by phosphorylation.
MAPK1/MAPK3 activates PLA1A group (PLA1A, PLA2G1B, PLA2G3, PLA2G12A, PLA2G12B, PLA2G2E, PLA2G5, PLA2G2F, PLA2G2C, PLA2G4A, PLA2G4F, PLA2G4B, PLA2G4D, PLA2G4E, PLA2G6, 136157368 [PLA2G], 136163064 [PLA2G], 136163065 [PLA2G], 136163066 [PLA2G], 136164074 [PLA2G], 136164075 [PLA2G], 136169667 [PLA2G16]), ELK1 and ETS1/ETS2.
RAPGEF5 activates RAP1A/RAP1B.
BRAP inhibits KSR1/KSR2.
PLCE1 activates Diacylglycerol and D-myo-Inositol 1,4,5-trisphosphate.
Diacylglycerol activates PRKCA/PRKCB/PRKCG.
RALBP1 activates ARF6.
ARF6 activates RAC1.
RIN1 activates ABL1/ABL2 and RAB5A/RAB5B/RAB5C.
RASA1 group (RASA1, RASA2, RASA3, RASA4B, SYNGAP1, RASAL1, RASAL2, RASAL3) activates HRAS group.
EGF group (EGF, TGFA, FGF1, FGF2, FGF9, FGF18, FGF10, FGF5, FGF16, FGF8, FGF6, FGF22, FGF3, FGF4, FGF7, FGF17, FGF20, FGF21, FGF23, NGF, BDNF, NTF3, NTF4, INS, IGF1, IGF2, PDGFA, PDGFB, PDGFC, PDGFD, CSF1, KITLG, FLT3LG, VEGFA, VEGFB, PGF, VEGFD, VEGFC, HGF, ANGPT1, ANGPT2, ANGPT4, EFNA1, EFNA3, EFNA4, EFNA5, EFNA2) activates EGFR group (EGFR, FGFR1, FGFR2, FGFR3, FGFR4, NGFR, NTRK1, NTRK2, INSR, IGF1R, PDGFRA, PDGFRB, CSF1R, KIT, FLT3, FLT1, FLT4, KDR, MET, TEK, EPHA2).
EGFR group activates SHC1 group (SHC1, SHC2, SHC3, SHC4).
SHC1 group binds GRB2.
GRB2 binds GAB1/GAB2 and PTPN11/136169108 [PTPN11].
GRB2 activates SOS1/SOS2.
SOS1/SOS2 activates HRAS group.
HTR7 activates GNB1 group (GNB1, GNB2, GNB3, GNB4, GNB5, GNG2, GNG3, GNG4, GNG5, GNG7, GNG8, GNG10, GNG11, GNG12, GNG14, GNG13, GNGT1, GNGT2).
HTR7 indirectly activates 3',5'-Cyclic AMP and Calcium cation.
3',5'-Cyclic AMP activates PRKACB/PRKACA.
PRKACB/PRKACA activates RASGRF1/RASGRF2 by phosphorylation.
RASGRF1/RASGRF2 activates HRAS group.
GNB1 group activates RASGRF1/RASGRF2.
Calcium cation activates CALM3 group (CALM3, CALM2, CALML6, CALML4, CALM1, 136145676 [CALM], 136158488 [CALM], 136160686 [CALM]).
CALM3 group activates RASGRF1/RASGRF2.
ZAP70 activates LAT.
LAT activates PLCG1/PLCG2.
PLCG1/PLCG2 activates Diacylglycerol.
Diacylglycerol indirectly activates RASGRP1 group (RASGRP1, RASGRP2, RASGRP3, RASGRP4).
RASGRP1 group activates HRAS group.
GTP binds HRAS group.
SHOC2 binds HRAS group and RAF1.
SOS1/SOS2 activates HRAS/KRAS/NRAS and MRAS.
MRAS activates RASSF5, PIK3CD group, AFDN and RAPGEF5.
HRAS/KRAS/NRAS activates RASSF5, TIAM1, PIK3CD group, AFDN, RAF1, BRAP, RALGDS, PLCE1 and RIN1.
RASGRP1 group activates HRAS/KRAS/NRAS.
RASGRF1 activates HRAS/KRAS/NRAS, MRAS and RRAS.
RRAS activates RASSF5, PIK3CD group, RAF1, RALGDS, PLCE1 and RALBP1.

Genes:
PIK3CD (136168397): phosphatidylinositol-4,5-bisphosphate 3-kinase catalytic subunit alpha/beta/delta [K00922; EC 2.7.1.153]
PIK3CB (136173277): phosphatidylinositol-4,5-bisphosphate 3-kinase catalytic subunit alpha/beta/delta [K00922; EC 2.7.1.153]
PIK3CA (136173768): phosphatidylinositol-4,5-bisphosphate 3-kinase catalytic subunit alpha/beta/delta [K00922; EC 2.7.1.153]
PLA2G1B (136145436): secretory phospholipase A2 [K01047; EC 3.1.1.4]
PLA2G3 (136146053): secretory phospholipase A2 [K01047; EC 3.1.1.4]
PLA2G12A (136148022): secretory phospholipase A2 [K01047; EC 3.1.1.4]
136157368: secretory phospholipase A2 [K01047; EC 3.1.1.4]
PLA2G12B (136159852): secretory phospholipase A2 [K01047; EC 3.1.1.4]
PLA2G2E (136163063): secretory phospholipase A2 [K01047; EC 3.1.1.4]
136163064: secretory phospholipase A2 [K01047; EC 3.1.1.4]
136163065: secretory phospholipase A2 [K01047; EC 3.1.1.4]
136163066: secretory phospholipase A2 [K01047; EC 3.1.1.4]
PLA2G5 (136163067): secretory phospholipase A2 [K01047; EC 3.1.1.4]
PLA2G2F (136163068): secretory phospholipase A2 [K01047; EC 3.1.1.4]
136164074: secretory phospholipase A2 [K01047; EC 3.1.1.4]
136164075: secretory phospholipase A2 [K01047; EC 3.1.1.4]
PLA2G2C (136164667): secretory phospholipase A2 [K01047; EC 3.1.1.4]
PLD2 (136149279): phospholipase D1/2 [K01115; EC 3.1.4.4]
PLD1 (136173751): phospholipase D1/2 [K01115; EC 3.1.4.4]
PLCG1 (136159600): phosphatidylinositol phospholipase C, gamma-1 [K01116; EC 3.1.4.11]
BAD (136169687): Bcl-2-antagonist of cell death [K02158]
136145676: calmodulin-1-like [K02183]
136158488: calmodulin-like [K02183]
136160686: calmodulin-1-like [K02183]
CALM3 (136161478): (RefSeq) calmodulin-3 [K02183]
CALM2 (136164408): (RefSeq) calmodulin-2 isoform X1 [K02183]
CALML6 (136169377): (RefSeq) LOW QUALITY PROTEIN: calmodulin-like protein 6 [K02183]
CALML4 (136171819): (RefSeq) calmodulin-like protein 4 [K02183]
CALM1 (136172483): (RefSeq) calmodulin-1 isoform X1 [K02183]
NFKB1 (136148014): nuclear factor NF-kappa-B p105 subunit [K02580]
NGF (136147147): nerve growth factor, beta [K02582]
NGFR (136149475): tumor necrosis factor receptor superfamily member 16 [K02583]
PIK3R1 (136146704): phosphoinositide-3-kinase regulatory subunit alpha/beta/delta [K02649]
PIK3R3 (136152603): phosphoinositide-3-kinase regulatory subunit alpha/beta/delta [K02649]
PIK3R2 (136155561): phosphoinositide-3-kinase regulatory subunit alpha/beta/delta [K02649]
PRKCA (136150080): classical protein kinase C alpha type [K02677; EC 2.7.11.13]
ETS1 (136169560): C-ets-1 [K02678]
HRAS (136168910): (RefSeq) GTPase HRas isoform X1 [K02833]
SOS1 (136164449): son of sevenless [K03099]
SOS2 (136171844): son of sevenless [K03099]
NTRK1 (136144112): neurotrophic tyrosine kinase receptor type 1 [K03176; EC 2.7.10.1]
HTR7 (136158224): 5-hydroxytryptamine receptor 7 [K04163]
PRKACB (136149744): protein kinase A [K04345; EC 2.7.11.11]
PRKACA (136155647): protein kinase A [K04345; EC 2.7.11.11]
GNG12 (136150389): (RefSeq) guanine nucleotide-binding protein G(I)/G(S)/G(O) subunit gamma-12 [K04347]
GNG14 (136155693): (RefSeq) putative guanine nucleotide-binding protein G(I)/G(S)/G(O) subunit gamma-14 isoform X1 [K04347]
RASGRF1 (136147225): Ras-specific guanine nucleotide-releasing factor 1 [K04349]
RASGRP1 (136172067): RAS guanyl-releasing protein 1 [K04350]
RASA1 (136143839): Ras GTPase-activating protein 1 [K04352]
RAP1A (136147565): Ras-related protein Rap-1A [K04353]
BDNF (136175018): brain-derived neurotrophic factor [K04355]
NTF3 (136160137): neurotrophin 3 [K04356]
EGF (136147868): epidermal growth factor [K04357]
FGF9 (136144215): fibroblast growth factor [K04358]
FGF18 (136146509): fibroblast growth factor [K04358]
FGF10 (136146534): fibroblast growth factor [K04358]
FGF5 (136152990): fibroblast growth factor [K04358]
FGF16 (136153784): fibroblast growth factor [K04358]
FGF8 (136158287): fibroblast growth factor [K04358]
FGF6 (136160159): fibroblast growth factor [K04358]
FGF22 (136167665): fibroblast growth factor [K04358]
FGF3 (136169485): fibroblast growth factor [K04358]
FGF4 (136169831): fibroblast growth factor [K04358]
FGF7 (136172215): fibroblast growth factor [K04358]
FGF17 (136176428): fibroblast growth factor [K04358]
FGF20 (136176901): fibroblast growth factor [K04358]
PDGFA (136160241): platelet-derived growth factor subunit A [K04359]
NTRK2 (136176449): neurotrophic tyrosine kinase receptor type 2 [K04360; EC 2.7.10.1]
EGFR (136166522): (RefSeq) epidermal growth factor receptor [K04361; EC 2.7.10.1]
FGFR1 (136176884): fibroblast growth factor receptor 1 [K04362; EC 2.7.10.1]
PDGFRA (136152653): platelet-derived growth factor receptor alpha [K04363; EC 2.7.10.1]
GRB2 (136149081): growth factor receptor-bound protein 2 [K04364]
RAF1 (136166927): RAF proto-oncogene serine/threonine-protein kinase [K04366; EC 2.7.11.1]
MAP2K1 (136172493): mitogen-activated protein kinase kinase 1 [K04368; EC 2.7.12.2]
MAP2K2 (136155856): mitogen-activated protein kinase kinase 2 [K04369; EC 2.7.12.2]
MAPK1 (136145840): (RefSeq) mitogen-activated protein kinase 1 isoform X1 [K04371; EC 2.7.11.24]
MAPK3 (136160648): (RefSeq) mitogen-activated protein kinase 3 [K04371; EC 2.7.11.24]
ELK1 (136153355): ETS domain-containing protein Elk-1 [K04375]
FASLG (136169029): (RefSeq) tumor necrosis factor ligand superfamily member 6 [K04389]
RAC1 (136160297): (RefSeq) ras-related C3 botulinum toxin substrate 1 isoform X1 [K04392]
CDC42 (136164685): (RefSeq) cell division control protein 42 homolog [K04393]
PAK1 (136169452): p21-activated kinase 1 [K04409; EC 2.7.11.1]
PAK2 (136173100): p21-activated kinase 2 [K04410; EC 2.7.11.1]
STK4 (136159630): serine/threonine kinase 4 [K04411]
MAPK10 (136152807): mitogen-activated protein kinase 8/9/10 (c-Jun N-terminal kinase) [K04440; EC 2.7.11.24]
MAPK9 (136155485): mitogen-activated protein kinase 8/9/10 (c-Jun N-terminal kinase) [K04440; EC 2.7.11.24]
MAPK8 (136159918): mitogen-activated protein kinase 8/9/10 (c-Jun N-terminal kinase) [K04440; EC 2.7.11.24]
AKT1 (136147120): RAC serine/threonine-protein kinase [K04456; EC 2.7.11.1]
AKT2 (136161334): RAC serine/threonine-protein kinase [K04456; EC 2.7.11.1]
AKT3 (136168320): RAC serine/threonine-protein kinase [K04456; EC 2.7.11.1]
CHUK (136160045): inhibitor of nuclear factor kappa-B kinase subunit alpha [K04467; EC 2.7.11.10]
RHOA (136166831): (RefSeq) transforming protein RhoA [K04513]
INS (136169852): insulin [K04526]
INSR (136155765): insulin receptor [K04527; EC 2.7.10.1]
GNB1 (136168455): (RefSeq) guanine nucleotide-binding protein G(I)/G(S)/G(T) subunit beta-1 [K04536]
GNB2 (136160803): (RefSeq) guanine nucleotide-binding protein G(I)/G(S)/G(T) subunit beta-2 [K04537]
GNB4 (136173274): (RefSeq) guanine nucleotide-binding protein subunit beta-4 [K04538]
GNB5 (136171633): (RefSeq) guanine nucleotide-binding protein subunit beta-5 isoform X1 [K04539]
GNG3 (136169641): guanine nucleotide-binding protein G(I)/G(S)/G(O) subunit gamma-3 [K04540]
GNG4 (136159735): guanine nucleotide-binding protein G(I)/G(S)/G(O) subunit gamma-4 [K04541]
GNG5 (136149684): (RefSeq) guanine nucleotide-binding protein G(I)/G(S)/G(O) subunit gamma-5 [K04542]
GNG7 (136155895): (RefSeq) guanine nucleotide-binding protein G(I)/G(S)/G(O) subunit gamma-7 [K04543]
GNG8 (136158834): guanine nucleotide-binding protein G(I)/G(S)/G(O) subunit gamma-8 [K04544]
GNG10 (136176285): guanine nucleotide-binding protein G(I)/G(S)/G(O) subunit gamma-10 [K04545]
GNG11 (136171054): guanine nucleotide-binding protein G(I)/G(S)/G(O) subunit gamma-11 [K04546]
GNG13 (136158427): guanine nucleotide-binding protein G(I)/G(S)/G(O) subunit gamma-13 [K04547]
GNGT1 (136170807): guanine nucleotide-binding protein G(T) subunit gamma-T1 [K04548]
GNGT2 (136149421): guanine nucleotide-binding protein G(I)/G(S)/G(O) subunit gamma-T2 [K04549]
136157257: bcl-2-like protein 1 [K04570]
136164036: bcl-2-like protein 1 [K04570]
RELA (136169741): transcription factor p65 [K04735]
IGF1R (136147032): insulin-like growth factor 1 receptor [K05087; EC 2.7.10.1]
PDGFRB (136156275): platelet-derived growth factor receptor beta [K05089; EC 2.7.10.1]
CSF1R (136156270): macrophage colony-stimulating factor 1 receptor [K05090; EC 2.7.10.1]
KIT (136152904): proto-oncogene tyrosine-protein kinase Kit [K05091; EC 2.7.10.1]
FLT3 (136144289): fms-related tyrosine kinase 3 [K05092; EC 2.7.10.1]
FGFR2 (136160174): fibroblast growth factor receptor 2 [K05093; EC 2.7.10.1]
FGFR3 (136152846): fibroblast growth factor receptor 3 [K05094; EC 2.7.10.1]
FGFR4 (136155978): fibroblast growth factor receptor 4 [K05095; EC 2.7.10.1]
FLT1 (136144038): FMS-like tyrosine kinase 1 [K05096; EC 2.7.10.1]
FLT4 (136165182): FMS-like tyrosine kinase 4 [K05097; EC 2.7.10.1]
KDR (136152684): kinase insert domain protein receptor [K05098; EC 2.7.10.1]
MET (136171193): proto-oncogene tyrosine-protein kinase Met [K05099; EC 2.7.10.1]
EPHA2 (136164630): Eph receptor A2 [K05103; EC 2.7.10.1]
TEK (136148492): endothelial-specific receptor tyrosine kinase [K05121; EC 2.7.10.1]
GRIN1 (136162617): glutamate receptor ionotropic, NMDA 1 [K05208]
GRIN2A (136158471): glutamate receptor ionotropic, NMDA 2A [K05209]
GRIN2B (136159674): glutamate receptor ionotropic, NMDA 2B [K05210]
TBK1 (136167252): TANK-binding kinase 1 [K05410; EC 2.7.11.10]
VEGFA (136151172): vascular endothelial growth factor A [K05448]
VEGFD (136153848): vascular endothelial growth factor C/D [K05449]
VEGFC (136176299): vascular endothelial growth factor C/D [K05449]
PDGFC (136145406): platelet derived growth factor C/D [K05450]
PDGFD (136174969): platelet derived growth factor C/D [K05450]
CSF1 (136147900): macrophage colony-stimulating factor 1 [K05453]
FLT3LG (136158882): fms-related tyrosine kinase 3 ligand [K05454]
IGF1 (136169809): insulin-like growth factor 1 [K05459]
HGF (136170686): hepatocyte growth factor [K05460]
KITLG (136167035): KIT ligand [K05461]
EFNA1 (136144881): (RefSeq) ephrin-A1 [K05462]
EFNA3 (136144944): (RefSeq) ephrin-A3 [K05462]
EFNA4 (136144951): (RefSeq) ephrin-A4 isoform X1 [K05462]
EFNA5 (136159859): (RefSeq) ephrin-A5 isoform X1 [K05462]
EFNA2 (136167724): (RefSeq) ephrin-A2 [K05462]
ANGPT1 (136145052): angiopoietin 1 [K05465]
ANGPT2 (136143862): angiopoietin 2 [K05466]
ANGPT4 (136159482): angiopoietin 4 [K05467]
AFDN (136165074): afadin [K05702]
TIAM1 (136152290): T-lymphoma invasion and metastasis-inducing protein 1 [K05731]
PAK3 (136154813): p21-activated kinase 3 [K05733; EC 2.7.11.1]
PAK6 (136171742): p21-activated kinase 6 [K05735; EC 2.7.11.1]
PAK5 (136157760): p21-activated kinase 5 [K05736; EC 2.7.11.1]
PLCG2 (136160877): phosphatidylinositol phospholipase C, gamma-2 [K05859; EC 3.1.4.11]
PLCE1 (136159996): phosphatidylinositol phospholipase C, epsilon [K05860; EC 3.1.4.11]
SHC1 (136145023): SHC-transforming protein 1 [K06279]
ABL1 (136163693): abelson tyrosine-protein kinase 1 [K06619; EC 2.7.10.2]
IKBKB (136176458): inhibitor of nuclear factor kappa-B kinase subunit beta [K07209; EC 2.7.11.10]
IKBKG (136154009): inhibitor of nuclear factor kappa-B kinase subunit gamma [K07210]
PTPN11 (136145444): tyrosine-protein phosphatase non-receptor type 11 [K07293; EC 3.1.3.48]
136169108: tyrosine-protein phosphatase non-receptor type 11 [K07293; EC 3.1.3.48]
ZAP70 (136163031): tyrosine-protein kinase ZAP-70 [K07360; EC 2.7.10.2]
LAT (136158528): linker for activation of T cells family member 1 [K07362]
GNB3 (136160084): (RefSeq) guanine nucleotide-binding protein G(I)/G(S)/G(T) subunit beta-3 [K07825]
GNG2 (136171916): (RefSeq) guanine nucleotide-binding protein G(I)/G(S)/G(O) subunit gamma-2 [K07826]
KRAS (136171512): GTPase KRas [K07827]
NRAS (136147215): (RefSeq) GTPase NRas [K07828]
RRAS (136157531): Ras-related protein R-Ras [K07829]
RRAS2 (136174762): (RefSeq) ras-related protein R-Ras2 [K07830]
MRAS (136173328): Ras-related protein M-Ras [K07831]
RALA (136170709): Ras-related protein Ral-A [K07834]
RALB (136165248): Ras-related protein Ral-B [K07835]
RAP1B (136167232): (RefSeq) ras-related protein Rap-1b [K07836]
RAC2 (136159400): Ras-related C3 botulinum toxin substrate 2 [K07860]
RAC3 (136150285): Ras-related C3 botulinum toxin substrate 3 [K07861]
RAB5A (136173361): (RefSeq) ras-related protein Rab-5A [K07887]
RAB5B (136167357): (RefSeq) ras-related protein Rab-5B [K07888]
RAB5C (136149586): (RefSeq) ras-related protein Rab-5C [K07889]
ARF6 (136171652): (RefSeq) ADP-ribosylation factor 6 [K07941]
RASSF5 (136168952): Ras association domain-containing protein 5 [K08015]
RAPGEF5 (136170939): Rap guanine nucleotide exchange factor 5 [K08019]
NF1 (136149615): neurofibromin 1 [K08052]
RASA2 (136173408): Ras GTPase-activating protein 2 [K08053]
GAB2 (136169199): GRB2-associated-binding protein 2 [K08091]
RALGDS (136163668): ral guanine nucleotide dissociation stimulator [K08732]
RALBP1 (136166408): RalA-binding protein 1 [K08773]
TGFA (136164483): transforming growth factor, alpha [K08774]
ABL2 (136168532): abelson tyrosine-protein kinase 2 [K08887; EC 2.7.10.2]
REL (136164365): c-Rel proto-oncogene protein [K09254]
GAB1 (136145767): GRB2-associated-binding protein 1 [K09593]
RASSF1 (136166795): Ras association domain-containing protein 1 [K09850]
BRAP (136145821): BRCA1-associated protein [K10632; EC 2.3.2.27]
RASGRF2 (136156364): Ras-specific guanine nucleotide-releasing factor 2 [K12326]
FOXO4 (136154002): forkhead box protein O4 [K12358]
RASGRP2 (136169698): RAS guanyl-releasing protein 2 [K12361]
RASGRP3 (136164471): RAS guanyl-releasing protein 3 [K12362]
RASGRP4 (136161300): RAS guanyl-releasing protein 4 [K12363]
RASA3 (136144098): Ras GTPase-activating protein 3 [K12380]
NTF4 (136158871): neurotrophin 4 [K12457]
PLA1A (136173677): phosphatidylserine sn-1 acylhydrolase [K13618; EC 3.1.1.111]
IGF2 (136169851): insulin-like growth factor 2 [K13769]
KSR1 (136148994): kinase suppressor of Ras 1 [K14958]
PLA2G4A (136169449): cytosolic phospholipase A2 [K16342; EC 3.1.1.4]
PLA2G4F (136171591): cytosolic phospholipase A2 [K16342; EC 3.1.1.4]
PLA2G4B (136171701): cytosolic phospholipase A2 [K16342; EC 3.1.1.4]
PLA2G4D (136172223): cytosolic phospholipase A2 [K16342; EC 3.1.1.4]
PLA2G4E (136172613): cytosolic phospholipase A2 [K16342; EC 3.1.1.4]
PLA2G6 (136173924): calcium-independent phospholipase A2 [K16343; EC 3.1.1.4]
136169667: HRAS-like suppressor 3 [K16817; EC 3.1.1.32, 3.1.1.4]
VEGFB (136169682): vascular endothelial growth factor B [K16858]
PGF (136171796): placenta growth factor [K16859]
PDGFB (136174196): platelet-derived growth factor subunit B [K17386]
SHC2 (136167630): SHC-transforming protein 2 [K17447]
SHC3 (136176762): SHC-transforming protein 3 [K17448]
SHC4 (136171655): SHC-transforming protein 4 [K17449]
RASA4B (136160779): Ras GTPase-activating protein 4 [K17630]
SYNGAP1 (136151461): Ras/Rap GTPase-activating protein SynGAP [K17631]
RASAL1 (136145750): RAS protein activator-like 1 [K17632]
RASAL2 (136168527): RAS protein activator-like 2 [K17633]
RASAL3 (136165621): RAS protein activator-like 3 [K17634]
RGL1 (136168560): ral guanine nucleotide dissociation stimulator-like 1 [K17635]
RGL2 (136151363): ral guanine nucleotide dissociation stimulator-like 2 [K17636]
EXOC2 (136151874): exocyst complex component 2 [K17637]
RIN1 (136169766): Ras and Rab interactor 1 [K17638]
FGF1 (136156240): fibroblast growth factor 1 [K18496]
FGF2 (136146144): fibroblast growth factor 2 [K18497]
KSR2 (136145848): kinase suppressor of Ras 2 [K18529; EC 2.7.11.1]
SHOC2 (136160125): leucine-rich repeat protein SHOC2 [K19613]
PRKCB (136157384): classical protein kinase C beta type [K19662; EC 2.7.11.13]
PRKCG (136158932): classical protein kinase C gamma type [K19663; EC 2.7.11.13]
ETS2 (136173065): C-ets-2 [K21932]
FGF23 (136168885): fibroblast growth factor 23 [K22428]
FGF21 (136158866): fibroblast growth factor 21 [K22429]
RALGAPA1 (136147422): Ral GTPase-activating protein subunit alpha [K25768]
RALGAPA2 (136159284): Ral GTPase-activating protein subunit alpha [K25768]
RALGAPB (136159590): Ral GTPase-activating protein subunit beta [K25769]
